Organism: Jiangella asiatica. Proteins placed by automatic annotation (unreviewed entries).

Sub-pathway: 1,4-dihydroxy-2-naphthoate from chorismate
Step 2 of 7: 2-succinyl-5-enolpyruvyl-6-hydroxy-3-cyclohexene-1-carboxylic-acid synthase (EC 2.2.1.9). Genes: menD (E1269_11625, A0A4R5DHW2)
  isochorismate + 2-oxoglutarate + H(+) = 5-enolpyruvoyl-6-hydroxy-2-succinyl-cyclohex-3-ene-1-carboxylate + CO2 [RHEA:25593]
Step 4 of 7: o-succinylbenzoate synthase (EC 4.2.1.113). Genes: menC (E1269_25210, A0A4R5CS48)
  (1R,6R)-6-hydroxy-2-succinyl-cyclohexa-2,4-diene-1-carboxylate = 2-succinylbenzoate + H2O [RHEA:10196]
Step 6 of 7: 1,4-dihydroxy-2-naphthoyl-CoA synthase (EC 4.1.3.36). Genes: menB (E1269_11685, A0A4R5DBR7)
  2-succinylbenzoyl-CoA + H(+) = 1,4-dihydroxy-2-naphthoyl-CoA + H2O [RHEA:26562]

Not placed at a step:
Other members. Genes: menC (E1269_28005, A0A4R5CJY8), menC (E1269_26790, A0A4R5CMV7)

Pathway: 1,4-dihydroxy-2-naphthoate biosynthesis (quinol/quinone metabolism) in Jiangella asiatica.
